# Cellular respiration > oxidative phosphorylation > cytochrome c oxidase complex > accessory assembly components > component COX16

Organism: Olea europaea
Source: MapMan bin assignment (PLAZA 5.0)

Genes assigned to this bin (2):
- Oeu042739.1
- Oeu014384.2

Identifier: 2.4.5.2.4
Parent bin: Cellular respiration > oxidative phosphorylation > cytochrome c oxidase complex > accessory assembly components
